A KEGG organism pathway
Organism: Rathayibacter sp. VKM Ac-2759 (Prokaryotes > Bacteria > Actinomycetota > Rathayibacter)
Derived from the reference map by orthology, which does not show that the pathway is active here.
Only part of this genome's gene assignments is listed here.

[Interactions and regulation (reference wiring, genes placed by orthology)]
* GSU68_12435 [fruK] is linked to beta-D-Fructose 1,6-bisphosphate (relation type not given).
* Mannitol is linked to GSU68_13615 [cmtB] (relation type not given).
* GSU68_13615 [cmtB] is linked to D-Mannitol 1-phosphate (relation type not given).

[Genes]
* GSU68_12435: hexose kinase [K00882; EC 2.7.1.56]
* GSU68_12445: PTS fructose-like transporter subunit IIB [K02770; EC 2.7.1.202]
* GSU68_13615: PTS transporter subunit EIIA [K02798; EC 2.7.1.197]
* ptsP (GSU68_13625): phosphoenolpyruvate-protein phosphotransferase (PTS system enzyme I) [K08483; EC 2.7.3.9]

This pathway is Phosphotransferase system (PTS) - Rathayibacter sp. VKM Ac-2759.
KEGG pathway rath02060
Class: Environmental Information Processing > Membrane transport

The phosphoenolpyruvate (PEP)-dependent phosphotransferase system (PTS) is a major mechanism used by bacteria for uptake of carbohydrates, particularly hexoses, hexitols, and disaccharides, where the source of energy is from PEP. The PTS consists of two general components, enzyme I (EI) and histidine phosphocarrier protein (HPr), and of membrane-bound sugar specific permeases (enzymes II). Each enzyme II (EII) complex consists of one or two hydrophobic integral membrane domains (domains C and D) and two hydrophilic domains (domains A and B). EII complexes may exist as distinct proteins or as a single multidomain protein. The PTS catalyzes the uptake of carbohydrates and their conversion into their respective phosphoesters during transport. There are four successive phosphoryl transfers in the PTS. Initial autophosphorylation of EI, using PEP as a substrate, is followed by transfer of the phosphoryl group from EI to HPr. EIIA catalyzes the self-phosphoryl transfer from HPr after which the phosphoryl group is transferred to histidine or cysteine residues of EIIB. The sugar is transported through the membrane-bound EIIC and is phosphorylated by the appropriate sugar-specific EIIB.
